A KEGG organism pathway
Organism: Saccharopolyspora erythraea (Prokaryotes > Bacteria > Actinomycetota > Saccharopolyspora)
Derived from the reference map by orthology, which does not show that the pathway is active here.

Reactions
* Squalene <=> Diploptene (R07322, EC 5.4.99.17). Catalysed by squalene-hopene/tetraprenyl-beta-curcumene cyclase: shc1 (SACE_4327), SACE_4648.
* Squalene => Diplopterol. Squalene + H2O <=> Diplopterol (R07323, EC 4.2.1.129). Catalysed by squalene-hopene/tetraprenyl-beta-curcumene cyclase: shc1, SACE_4648.
* trans,trans-Farnesyl diphosphate => (1E,4S,5E,7R)-Germacra-1(10),5-dien-11-ol. trans,trans-Farnesyl diphosphate + H2O <=> (1E,4S,5E,7R)-Germacra-1(10),5-dien-11-ol + Diphosphate (R07647, EC 4.2.3.22). Catalysed by germacradienol/geosmin synthase: SACE_3187, SACE_4907, SACE_3977.
* (1E,4S,5E,7R)-Germacra-1(10),5-dien-11-ol => Geosmin. (1E,4S,5E,7R)-Germacra-1(10),5-dien-11-ol + H2O <=> Geosmin + Acetone (R09487, EC 4.1.99.16). Catalysed by germacradienol/geosmin synthase: SACE_3187, SACE_4907, SACE_3977.
* trans,trans-Farnesyl diphosphate => (-)-Germacrene D. trans,trans-Farnesyl diphosphate <=> (-)-Germacrene D + Diphosphate (R07648, EC 4.2.3.75). Catalysed by germacradienol/geosmin synthase: SACE_3187, SACE_4907, SACE_3977.

This pathway is Sesquiterpenoid and triterpenoid biosynthesis - Saccharopolyspora erythraea.
KEGG pathway sen00909
Class: Metabolism > Metabolism of terpenoids and polyketides

Sesquiterpenoids (C15 terpenoids) are a group of terpenoids consisting of three isoprene units. They are derive from farnesyl diphosphate (FPP) and can be cyclized to produce various skeletal structures. Sesquiterpenoid biosynthesis begins with the loss of diphosphate from FPP under the action of sesquiterpene synthesis enzymes, generating an allylic cation that is highly susceptible to intramolecular attacks. Cyclization of the farnesyl cation may take place onto either of the remaining double bonds with the result that 6-, 10-, or 11-membered rings may be formed. Many sesquiterpenoids have been isolated from plants, fungi, marine organisms, and Streptomyces species. This map shows a few examples of acyclic and cyclic sesquiterpenoids.
